Organism: Asparagus officinalis
Source: MapMan bin assignment (PLAZA 5.0)

Genes assigned to this bin (5):
evm.TU.AsparagusV1_01.1425.V1.1 evm.TU.AsparagusV1_01.2257.V1.1 evm.TU.AsparagusV1_05.3144.V1.1 evm.TU.AsparagusV1_07.3320.V1.1 evm.TU.AsparagusV1_08.556.V1.1

MapMan bin: Protein homeostasis > ubiquitin-proteasome system > N-degron pathways > Arg/N-degron pathway > N-terminal modification > cysteine oxidase (PCO)
Identifier: 19.2.1.2.1.1
Parent bin: Protein homeostasis > ubiquitin-proteasome system > N-degron pathways > Arg/N-degron pathway > N-terminal modification
